AGORA2 Shigella flexneri 5a str M90T: CoA synthesis
Organism: Shigella flexneri 5a str M90T
12 reactions and 12 genes.

reaction | equation | compartment | EC | gene rule | PMID
3-methyl-2-oxobutanoate hydroxymethyltransferase | 3-methyl-2-oxobutanoate + Water + 5,10-Methylenetetrahydrofolate → 2-Dehydropantoate + 5,6,7,8-Tetrahydrofolate | cytosol | 2.1.2.11 | 1086030.3.133.peg | -
2-dehydropantoate 2-reductase | 2-Dehydropantoate + proton + Nicotinamide adenine dinucleotide phosphate - reduced → Nicotinamide adenine dinucleotide phosphate + (R)-Pantoate | cytosol | 1.1.1.169 | 1086030.3.416.peg | -
pantothenate synthase | beta-alanine + ATP + (R)-Pantoate → AMP + proton + (R)-Pantothenate + Diphosphate | cytosol | 6.3.2.1 | 1086030.3.132.peg | -
Pantothenate Kinase | ATP + (R)-Pantothenate → D-4-Phosphopantothenate + ADP + proton | cytosol | 2.7.1.33 | 1086030.3.3245_7.peg or 1086030.3.4373_7.peg | -
Phosphopantothenate-Cysteine Ligase | D-4-Phosphopantothenate + ATP + L-cysteine → N-((R)-4-Phosphopantothenoyl)-L-cysteine + AMP + proton + Diphosphate | cytosol | 6.3.2.-, 6.3.2.5 | Shigella_flexneri_5a_str_M90T__.RAST.CDS.4145 | -
Phosphopantothenoylcysteine Decarboxylase | N-((R)-4-Phosphopantothenoyl)-L-cysteine + proton → Carbon dioxide + Pantetheine 4-phosphate | cytosol | 4.1.1.36 | 1086030.3.4205.peg | -
Phosphopantetheine Adenylyltransferase (Ec 2.7.7.3) | ATP + proton + Pantetheine 4-phosphate → Dephospho-CoA + Diphosphate | cytosol | - | 1086030.3.4210_15.peg | -
Dephospho Coenzyme A Kinase | ATP + Dephospho-CoA → ADP + Coenzyme A + proton | cytosol | 2.7.1.24 | 1086030.3.101_12.peg | -
ATP:Pantothenate 4-Phosphotransferase | ATP + pantetheine ⇌ ADP + proton + Pantetheine 4-phosphate | cytosol | 2.7.1.33 | 1086030.3.3245_7.peg or 1086030.3.4373_7.peg | -
(R)-4-Phosphopantothenate:L-Cysteine Ligase Ec:6.3.2.5 | D-4-Phosphopantothenate + CTP + L-cysteine → N-((R)-4-Phosphopantothenoyl)-L-cysteine + CMP + proton + Diphosphate | cytosol | 6.3.2.5 | 1086030.3.4205.peg | -
acyl-carrier protein synthase | apoprotein + Coenzyme A → acyl carrier protein + proton + adenosine 3,5-bismonophosphate(4-) | cytosol | 2.7.8.7 | Shigella_flexneri_5a_str_M90T__.RAST.CDS.564 | -
[acyl-carrier-protein] phosphodiesterase | acyl carrier protein + Water → apoprotein + proton + Pantetheine 4-phosphate | cytosol | 3.1.4.14 | Shigella_flexneri_5a_str_M90T__.RAST.CDS.3144 or Shigella_flexneri_5a_str_M90T__.RAST.CDS.3145 | -